Organism: Solanum tuberosum
Source: MapMan bin assignment (PLAZA 5.0)

SCC2-SCC4 adherin complex (1):
PGSC0003DMG400012376

Adherin-recruiting kinase (1):
- LOC102594272 (uncharacterized LOC102594272)

MapMan bin: Cell cycle organisation > mitosis and meiosis > sister chromatid separation > cohesin loading
Identifier: 13.3.4.2
Parent bin: Cell cycle organisation > mitosis and meiosis > sister chromatid separation
Child terms with annotated genes: Cell cycle organisation > mitosis and meiosis > sister chromatid separation > cohesin loading > SCC2-SCC4 adherin complex (1); Cell cycle organisation > mitosis and meiosis > sister chromatid separation > cohesin loading > adherin-recruiting kinase (CDC7) (1)
